Urea cycle in Bambusicola thoracicus

Class: Nitrogen metabolism. Proteins placed by automatic annotation (unreviewed entries).

Sub-pathway: (N(omega)-L-arginino)succinate from L-aspartate and L-citrulline
Step 1 of 1: argininosuccinate synthase (EC 6.3.4.5). Genes: CIB84_008556 (A0A2P4SU96)
  L-citrulline + L-aspartate + ATP = 2-(N(omega)-L-arginino)succinate + AMP + diphosphate + H(+) [RHEA:10932]

Not placed at a step:
Other members. Genes: CIB84_001868 (A0A2P4TDF7)
